# Cysteine and methionine metabolism - Leptospira mgodei
KEGG pathway lmgo00270
Organism: Leptospira mgodei (Prokaryotes > Bacteria > Spirochaetota > Leptospira)
Genes are placed on KEGG's reference pathway by orthology. The organism may not use every step.
Only part of this genome's gene assignments is listed here.
Class: Metabolism > Amino acid metabolism

Cysteine biosynthesis, serine => cysteine (module M00021, complete in this genome):
(1) L-Serine <=> O-Acetyl-L-serine. L-Serine + Acetyl-CoA <=> O-Acetyl-L-serine + CoA (R00586, EC 2.3.1.30). Catalysed by serine O-acetyltransferase: cysE (AB3N62_00165).
(2) O-Acetyl-L-serine + Hydrogen sulfide => L-Cysteine. O-Acetyl-L-serine + Hydrogen sulfide <=> L-Cysteine + Acetate (R00897, EC 2.5.1.47). Catalysed by cysteine synthase: AB3N62_07940.

Methionine salvage pathway (module M00034, partly present):
(1) L-Methionine => S-Adenosyl-L-methionine. Orthophosphate + Diphosphate + S-Adenosyl-L-methionine <=> ATP + L-Methionine + H2O (R00177, EC 2.5.1.6). Catalysed by S-adenosylmethionine synthetase: metK (AB3N62_15015).
(2) S-Adenosyl-L-methionine => S-Adenosylmethioninamine. S-Adenosyl-L-methionine + H+ <=> S-Adenosylmethioninamine + CO2 (R00178, EC 4.1.1.50). Catalysed by S-adenosylmethionine decarboxylase: speD (AB3N62_11560).
(3) S-Adenosylmethioninamine => 5'-Methylthioadenosine. S-Adenosylmethioninamine + Putrescine <=> 5'-Methylthioadenosine + Spermidine (R01920, EC 2.5.1.16). Catalysed by spermidine synthase: speE (AB3N62_17965).
(4) 5'-Methylthioadenosine => 5-Methylthio-D-ribose. Reaction R01401.
(5) 5-Methylthio-D-ribose => S-Methyl-5-thio-D-ribose 1-phosphate. Reaction R04143.
  Alternative to steps 4-5: 5'-Methylthioadenosine => S-Methyl-5-thio-D-ribose 1-phosphate. 5'-Methylthioadenosine + Orthophosphate <=> Adenine + S-Methyl-5-thio-D-ribose 1-phosphate (R01402, EC 2.4.2.28). Catalysed by 5'-methylthioadenosine phosphorylase: mtnP (AB3N62_00335); purine-nucleoside/S-methyl-5'-thioadenosine phosphorylase / adenosine deaminase: AB3N62_11750.
(6) S-Methyl-5-thio-D-ribose 1-phosphate <=> S-Methyl-5-thio-D-ribulose 1-phosphate (R04420, EC 5.3.1.23). Catalysed by methylthioribose-1-phosphate isomerase: mtnA (AB3N62_14825).
(7) S-Methyl-5-thio-D-ribulose 1-phosphate => 2,3-Diketo-5-methylthiopentyl-1-phosphate. S-Methyl-5-thio-D-ribulose 1-phosphate <=> 2,3-Diketo-5-methylthiopentyl-1-phosphate + H2O (R07392, EC 4.2.1.109). Catalysed by methylthioribulose-1-phosphate dehydratase: mtnB (AB3N62_18405).
(8) 2,3-Diketo-5-methylthiopentyl-1-phosphate => 2-Hydroxy-3-keto-5-methylthiopentenyl-1-phosphate. Reaction R07393.
(9) 2-Hydroxy-3-keto-5-methylthiopentenyl-1-phosphate => 1,2-Dihydroxy-5-(methylthio)pent-1-en-3-one. Reaction R07394.
  Alternative to steps 8-9: 2,3-Diketo-5-methylthiopentyl-1-phosphate => 1,2-Dihydroxy-5-(methylthio)pent-1-en-3-one. 2,3-Diketo-5-methylthiopentyl-1-phosphate + H2O <=> 1,2-Dihydroxy-5-(methylthio)pent-1-en-3-one + Orthophosphate (R07395, EC 3.1.3.77). Catalysed by enolase-phosphatase E1: mtnC (AB3N62_14975).
(10) 1,2-Dihydroxy-5-(methylthio)pent-1-en-3-one => 4-Methylthio-2-oxobutanoic acid. Reaction R07364.
(11) 4-Methylthio-2-oxobutanoic acid => L-Methionine. Reaction R07396 or R12507.

Further reactions:
  4-Phospho-L-aspartate => L-Aspartate 4-semialdehyde. L-Aspartate 4-semialdehyde + Orthophosphate + NADP+ <=> 4-Phospho-L-aspartate + NADPH + H+ (R02291, EC 1.2.1.11). Catalysed by aspartate-semialdehyde dehydrogenase: asd (AB3N62_18745).
  L-Homoserine => O-Phospho-L-homoserine. ATP + L-Homoserine <=> ADP + O-Phospho-L-homoserine (R01771, EC 2.7.1.39). Catalysed by homoserine kinase: thrB (AB3N62_05515).
  L-Homocysteine => L-Methionine. 5-Methyltetrahydrofolate + L-Homocysteine <=> Tetrahydrofolate + L-Methionine (R00946, EC 2.1.1.13). Catalysed by 5-methyltetrahydrofolate--homocysteine methyltransferase: metH (AB3N62_18330).
  S-Adenosyl-L-homocysteine => L-Homocysteine. S-Adenosyl-L-homocysteine + H2O <=> Adenosine + L-Homocysteine (R00192, EC 3.13.2.1). Catalysed by adenosylhomocysteinase: ahcY (AB3N62_18340).
  (S)-2-Aminobutanoate => gamma-L-Glutamyl-L-2-aminobutyrate. ATP + L-Glutamate + (S)-2-Aminobutanoate <=> ADP + Orthophosphate + gamma-L-Glutamyl-L-2-aminobutyrate (R10993, EC 6.3.2.2). Catalysed by glutamate---cysteine ligase: gshA (AB3N62_09345).
  O-Succinyl-L-homoserine => L-Homocysteine. O-Succinyl-L-homoserine + Hydrogen sulfide <=> L-Homocysteine + Succinate (R01288, EC 2.5.1.-). Catalysed by O-succinylhomoserine sulfhydrylase: AB3N62_13090.
  O-Phospho-L-serine <=> 3-Phosphonooxypyruvate. O-Phospho-L-serine + 2-Oxoglutarate <=> 3-Phosphonooxypyruvate + L-Glutamate (R04173, EC 2.6.1.52). Catalysed by phosphoserine aminotransferase: serC (AB3N62_11965).
  3-Phosphonooxypyruvate <=> 3-Phospho-D-glycerate. 3-Phospho-D-glycerate + NAD+ <=> 3-Phosphonooxypyruvate + NADH + H+ (R01513, EC 1.1.1.95). Catalysed by D-3-phosphoglycerate dehydrogenase / 2-oxoglutarate reductase: AB3N62_09955.
  O-Phospho-L-serine => L-Cysteine. O-Phospho-L-serine + Hydrogen sulfide <=> L-Cysteine + Orthophosphate (R07274, EC 2.5.1.47). Catalysed by cysteine synthase: AB3N62_07940.

Modules complete in this genome:
  Cysteine biosynthesis, serine => cysteine (M00021)
